Cell wall biosynthesis in Enterococcus faecalis ERR2230105
Subsystem of AGORA2 Enterococcus faecalis ERR2230105, a genome-scale metabolic model of Enterococcus faecalis ERR2230105, version 2.01. It holds 57 reactions and 28 genes.

- N-Acetyl-beta-D-mannosaminyl-1,4-N-acetyl-D- glucosaminyldiphosphoundecaprenol + 45 CDPglycerol <=> 45 CMP + 45 proton + Prenol-45n teichoic acid in the cytosol. CDP-glycerol polyglycerophosphate glycerophosphotransferase, encoded by ERR2230105.contigs.RAST.CDS.2367 and unknown gene. MetaNetX MNXR28650.
- 45 D-alanine + 45 ATP + Prenol-45n teichoic acid => 45 AMP + 45 Water + 45 Diphosphate + Prenol-45n teichoic acid-alanine substituted in the cytosol. D-alanine-polyphosphoribitol ligase, encoded by ERR2230105.contigs.RAST.CDS.1248 and ERR2230105.contigs.RAST.CDS.1251 and ERR2230105.contigs.RAST.CDS.1249 and ERR2230105.contigs.RAST.CDS.1250. MetaNetX MNXR28649.
- Peptidoglycan polymer (n-1 subunits) + Prenol-45n teichoic acid-alanine substituted <=> glycerol teichoic acid (n=45), linked, D-ala substituted + Undecaprenyl phosphate in the cytosol. Teichoic acid D-alanine substituted export, encoded by ERR2230105.contigs.RAST.CDS.2381 and ERR2230105.contigs.RAST.CDS.2382. MetaNetX MNXR28654.
- UDP-N-acetyl-alpha-D-glucosamine(2-) + Undecaprenyl phosphate => UMP + Undecaprenyl diphospho N-acetyl-glucosamine in the cytosol. UDP-N-acetylglucosamine:undecaprenylphosphate N-acetylglucosamine -1-phosphate transferase (EC 2.7.8.33), encoded by ERR2230105.contigs.RAST.CDS.2393. MetaNetX MNXR81467.
- Water + 30 UDP-N-acetyl-D-galactosamine(2-) + 30 UDPglucose <=> minor teichoic acid (acetylgalactosamine glucose phosphate, n=30) + 30 UDP + 30 UMP in the cytosol. Minor teichoic acid synthesis (n=30), no gene assigned. MetaNetX MNXR84311.
- UDP-N-acetylmuramoyl-L-alanyl-gamma-D-glutamyl-L-lysyl-D-alanyl-D-alanine + Undecaprenyl phosphate => Undecaprenyl-diphospho-N-acetylmuramoyl-L-alanyl-gamma-D-glutamyl-L-lysyl-D-alanyl-D-alanine + UMP in the cytosol. phospho-N-acetylmuramoyl-pentapeptide-transferase (gamma-glutamate) (EC 2.7.8.13), encoded by ERR2230105.contigs.RAST.CDS.855. MetaNetX MNXR55822.
- Undecaprenyl-diphospho-N-acetylmuramoyl-L-alanyl-gamma-D-glutamyl-L-lysyl-D-alanyl-D-alanine + UDP-N-acetyl-alpha-D-glucosamine(2-) => proton + Undecaprenyl-diphospho-N-acetylmuramoyl-(N-acetylglucosamine)-L-alanyl-gamma-D-glutamyl-L-lysyl-D-alanyl-D-alanine + UDP in the cytosol. UDP-N-acetylglucosamine-N-acetylmuramyl-(pentapeptide)pyrophosphoryl-undecaprenol N-acetylglucosamine transferase (EC 2.4.1.227), encoded by ERR2230105.contigs.RAST.CDS.857. MetaNetX MNXR55984.
- ATP + Ammonium + Undecaprenyl-diphospho-N-acetylmuramoyl-(N-acetylglucosamine)-L-alanyl-gamma-D-glutamyl-L-lysyl-D-alanyl-D-alanine => ADP + proton + hydrogenphosphate + Undecaprenyl-diphospho-N-acetylmuramoyl-(N-acetylglucosamine)-L-alanyl-D-isoglutaminyl-L-lysyl-D-alanyl-D-alanine in the cytosol. glutamine synthetase (uaaGgla) (EC 6.3.1.2), encoded by ERR2230105.contigs.RAST.CDS.2354. MetaNetX MNXR83020.
- Undecaprenyl phosphate + UDP-N-acetylmuramoyl-L-alanyl-D-glutamyl-meso-2,6-diaminopimeloyl-D-alanyl-D-alanine => Undecaprenyl-diphospho-N-acetylmuramoyl-L-alanyl-D-glutamyl-meso-2,6-diaminopimeloyl-D-alanyl-D-alanine + UMP in the cytosol. phospho-N-acetylmuramoyl-pentapeptide-transferase (meso-2,6-diaminopimelate) (EC 2.7.8.13), encoded by ERR2230105.contigs.RAST.CDS.855. MetaNetX MNXR4101.
- UDP-N-acetyl-alpha-D-glucosamine(2-) + Undecaprenyl-diphospho-N-acetylmuramoyl-L-alanyl-D-glutamyl-meso-2,6-diaminopimeloyl-D-alanyl-D-alanine => proton + Undecaprenyl-diphospho-N-acetylmuramoyl-(N-acetylglucosamine)-L-ala-D-glu-meso-2,6-diaminopimeloyl-D-ala-D-ala + UDP in the cytosol. UDP-N-acetylglucosamine-N-acetylmuramyl-(pentapeptide)pyrophosphoryl-undecaprenol N-acetylglucosamine transferase (EC 2.4.1.227), encoded by ERR2230105.contigs.RAST.CDS.857. MetaNetX MNXR55985.
- ATP + Ammonium + Undecaprenyl-diphospho-N-acetylmuramoyl-(N-acetylglucosamine)-L-ala-D-glu-meso-2,6-diaminopimeloyl-D-ala-D-ala => ADP + proton + hydrogenphosphate + Undecaprenyl-diphospho-N-acetylmuramoyl-(N-acetylglucosamine)-L-alanyl-D-glutaminyl-meso-2,6-diaminopimeloyl-D-alanyl-D-alanine in the cytosol. glutamine synthetase (uaagmda) (EC 6.3.1.2), encoded by ERR2230105.contigs.RAST.CDS.2354. MetaNetX MNXR83021.
- Peptidoglycan polymer (n-1 subunits) + proton + Undecaprenyl-diphospho-N-acetylmuramoyl-(N-acetylglucosamine)-L-ala-D-glu-meso-2,6-diaminopimeloyl-D-ala-D-ala => Peptidoglycan polymer (n subunits) + Carbon dioxide + Undecaprenyl diphosphate in the cytosol. Peptidoglycan subunit synthesis, encoded by ERR2230105.contigs.RAST.CDS.2530 or ERR2230105.contigs.RAST.CDS.2121 or ERR2230105.contigs.RAST.CDS.1513. MetaNetX MNXR67415.
- Water + Undecaprenyl diphosphate => proton + hydrogenphosphate + Undecaprenyl phosphate in the cytosol. undecaprenyl-diphosphatase (EC 3.6.1.27), encoded by ERR2230105.contigs.RAST.CDS.1715. MetaNetX MNXR55989.
- Peptidoglycan polymer (n-1 subunits) + Prenol-45n teichoic acid-glucose substituted <=> glycerol teichoic acid (n=45), linked, glucose substituted + Undecaprenyl phosphate in the cytosol. Teichoic acid glucose substituted export, encoded by ERR2230105.contigs.RAST.CDS.2382 and ERR2230105.contigs.RAST.CDS.2381. MetaNetX MNXR28653.
- Peptidoglycan polymer (n-1 subunits) + Prenol-45n teichoic acid <=> glycerol teichoic acid (n=45), linked, unsubstituted + Undecaprenyl phosphate in the cytosol. Teichoic acid unsubstituted export, encoded by ERR2230105.contigs.RAST.CDS.2382 and ERR2230105.contigs.RAST.CDS.2381. MetaNetX MNXR28652.
- Prenol-45n teichoic acid + 45 UDPglucose <=> 45 proton + Prenol-45n teichoic acid-glucose substituted + 45 UDP in the cytosol. Polyglycerol-phosphate alpha-glucosyltransferase, no gene assigned. MetaNetX MNXR80491.
- Ethanolamine => Acetaldehyde + Ammonium in the cytosol. Ethanolamine ammonia-lyase (EC 4.3.1.7), encoded by ERR2230105.contigs.RAST.CDS.2634 or ERR2230105.contigs.RAST.CDS.2635. Rhea 15316; KEGG R00749; MetaNetX MNXR97968.
- Acetyl-CoA + D-Glucosamine 1-phosphate => N-Acetyl-D-glucosamine 1-phosphate + Coenzyme A + proton in the cytosol. glucosamine-1-phosphate N-acetyltransferase (EC 2.3.1.157), encoded by ERR2230105.contigs.RAST.CDS.1406 and ERR2230105.contigs.RAST.CDS.1406. MetaNetX MNXR2417.
- ATP + Ammonium + Undecaprenyl-diphospho-N-acetylmuramoyl-(N-acetylglucosamine)-L-alanyl-D-glutamyl-L-lysyl-D-alanyl-D-alanine => ADP + proton + hydrogenphosphate + Undecaprenyl-diphospho-N-acetylmuramoyl-(N-acetylglucosamine)-L-alanyl-D-glutaminyl-L-lysyl-D-alanyl-D-alanine in the cytosol. glutamine synthetase (uaaAgld) (EC 6.3.1.2), encoded by ERR2230105.contigs.RAST.CDS.2354. MetaNetX MNXR83019.
- Glycerol 3-phosphate + fa6coa,Iso-C16:0 CoA Isohexadecanoyl-CoA <=> 1-hexadecanoyl-sn-glycerol 3-phosphate + Coenzyme A in the cytosol. Hexadecanoyl(palmitoyl)-glycerol-3-phosphate O-acyltransferase, encoded by ERR2230105.contigs.RAST.CDS.2623 and ERR2230105.contigs.RAST.CDS.254. MetaNetX MNXR80496.
- D-Glucosamine 1-phosphate <=> D-Glucosamine 6-phosphate in the cytosol. phosphoglucosamine mutase (EC 5.4.2.10), encoded by ERR2230105.contigs.RAST.CDS.1510 or ERR2230105.contigs.RAST.CDS.2349 or ERR2230105.contigs.RAST.CDS.1701. MetaNetX MNXR4183.
- Glycerol 3-phosphate + Stearoyl-CoA (n-C18:0CoA) => 1-octadecanoyl-sn-glycerol 3-phosphate + Coenzyme A in the cytosol. Stearoyl-glycerol-3-phosphate O-acyltransferase, encoded by ERR2230105.contigs.RAST.CDS.2623 and ERR2230105.contigs.RAST.CDS.254. MetaNetX MNXR92341.
- Glycerol 3-phosphate + Tetradecanoyl-CoA (n-C14:0CoA) <=> 1-tetradecanoyl-sn-glycerol 3-phosphate + Coenzyme A in the cytosol. Tetradecanoyl-CoA(myristoyl)-glycerol-3-phosphate O-acyltransferase, encoded by ERR2230105.contigs.RAST.CDS.254 and ERR2230105.contigs.RAST.CDS.2623. MetaNetX MNXR28660.
- dTDP-4-dehydro-6-deoxy-alpha-D-glucose(2-) => dTDP-4-dehydro-6-deoxy-L-mannose(2-) in the cytosol. DTDP-4-Dehydrorhamnose 3, 5-Epimerase (EC 5.1.3.13), encoded by ERR2230105.contigs.RAST.CDS.2388. MetaNetX MNXR74752.
- 24 CDPglycerol + Diglucosyl-1,2 dimyristoylglycerol <=> 24 CMP + 24 proton + Myristoyllipoteichoic acid (n=24), linked, unsubstituted in the cytosol. myristoyl-lipoteichoic acid synthesis (n=24), linked, unsubstituted (EC 2.7.8.12), encoded by ERR2230105.contigs.RAST.CDS.2367. MetaNetX MNXR28747.
- 24 D-alanine + 24 ATP + Myristoyllipoteichoic acid (n=24), linked, unsubstituted => 24 AMP + 24 Water + Myristoyllipoteichoic acid (n=24), linked, D-alanine substituted + 24 Diphosphate in the cytosol. Myristoyl-lipoteichoic acid synthesis n=24 unlinked D-alanine substituted, encoded by ERR2230105.contigs.RAST.CDS.1251. MetaNetX MNXR94336.
- Myristoyllipoteichoic acid (n=24), linked, unsubstituted + 24 UDP-N-acetyl-alpha-D-glucosamine(2-) <=> 24 proton + Myristoyllipoteichoic acid (n=24), linked, N-acetyl-D-glucosamine + 24 UDP in the cytosol. myristoyl-lipoteichoic acid synthesis (n=24), linked, N-acetylglucosamine substituted (EC 2.7.8.-), encoded by ERR2230105.contigs.RAST.CDS.2393. MetaNetX MNXR67455.
- 24 CDPglycerol + Diglucosyl-1,2 dipalmitoylglycerol <=> 24 CMP + 24 proton + Palmitoyllipoteichoic acid (n=24), linked, unsubstituted in the cytosol. palmitoyl-lipoteichoic acid synthesis (n=24), linked, unsubstituted (EC 2.7.8.12), encoded by ERR2230105.contigs.RAST.CDS.2367. MetaNetX MNXR28746.
- 24 D-alanine + 24 ATP + Palmitoyllipoteichoic acid (n=24), linked, unsubstituted => 24 AMP + 24 Water + Palmitoyllipoteichoic acid (n=24), linked, D-alanine substituted + 24 Diphosphate in the cytosol. Palmitoyl-lipoteichoic acid synthesis n=24 unlinked D-alanine substituted, encoded by ERR2230105.contigs.RAST.CDS.1251. MetaNetX MNXR28773.
- Palmitoyllipoteichoic acid (n=24), linked, unsubstituted + 24 UDP-N-acetyl-alpha-D-glucosamine(2-) <=> 24 proton + Palmitoyllipoteichoic acid (n=24), linked, N-acetyl-D-glucosamine + 24 UDP in the cytosol. palmitoyl-lipoteichoic acid synthesis (n=24), linked, N-acetylglucosamine substituted (EC 2.7.8.-), encoded by ERR2230105.contigs.RAST.CDS.2393. MetaNetX MNXR67454.
- 24 CDPglycerol + Diglucosyl-1,2 distearoylglycerol <=> 24 CMP + 24 proton + Stearoyllipoteichoic acid (n=24), linked, unsubstituted in the cytosol. stearoyl-lipoteichoic acid synthesis (n=24), linked, unsubstituted (EC 2.7.8.12), encoded by ERR2230105.contigs.RAST.CDS.2367. MetaNetX MNXR28748.
- 24 D-alanine + 24 ATP + Stearoyllipoteichoic acid (n=24), linked, unsubstituted => 24 AMP + 24 Water + 24 Diphosphate + Stearoyllipoteichoic acid (n=24), linked, D-alanine substituted in the cytosol. Stearoyl-lipoteichoic acid synthesis n=24 unlinked D-alanine substituted, encoded by ERR2230105.contigs.RAST.CDS.1251. MetaNetX MNXR28775.
- Stearoyllipoteichoic acid (n=24), linked, unsubstituted + 24 UDP-N-acetyl-alpha-D-glucosamine(2-) <=> 24 proton + Stearoyllipoteichoic acid (n=24), linked, N-acetyl-D-glucosamine + 24 UDP in the cytosol. stearoyl-lipoteichoic acid synthesis (n=24), linked, N-acetylglucosamine substituted (EC 2.7.8.-), encoded by ERR2230105.contigs.RAST.CDS.2393. MetaNetX MNXR67456.
- 24 CDPglycerol + Diglucosyl-1,2 dianteisopentadecanoylglycerol <=> Anteisopentadecanoyllipoteichoic acid (n=24), linked, unsubstituted + 24 CMP + 24 proton in the cytosol. anteisopentadecanoyl-lipoteichoic acid synthesis (n=24), linked, unsubstituted (EC 2.7.8.12), encoded by ERR2230105.contigs.RAST.CDS.2367. MetaNetX MNXR28753.
- Anteisopentadecanoyllipoteichoic acid (n=24), linked, unsubstituted + 24 D-alanine + 24 ATP => Anteisopentadecanoyllipoteichoic acid (n=24), linked, D-alanine substituted + 24 AMP + 24 Water + 24 Diphosphate in the cytosol. Anteisopentadecanoyl-lipoteichoic acid synthesis n=24 unlinked D-alanine substituted, encoded by ERR2230105.contigs.RAST.CDS.1251. MetaNetX MNXR80543.
- Anteisopentadecanoyllipoteichoic acid (n=24), linked, unsubstituted + 24 UDP-N-acetyl-alpha-D-glucosamine(2-) <=> Anteisopentadecanoyllipoteichoic acid (n=24), linked, N-acetyl-D-glucosamine + 24 proton + 24 UDP in the cytosol. anteisopentadecanoyl-lipoteichoic acid synthesis (n=24), linked, N-acetylglucosamine substituted (EC 2.7.8.-), encoded by ERR2230105.contigs.RAST.CDS.2393. MetaNetX MNXR67461.
- 24 CDPglycerol + Diglucosyl-1,2 dianteisoheptadecanoylglycerol <=> Anteisoheptadecanoyllipoteichoic acid (n=24), linked, unsubstituted + 24 CMP + 24 proton in the cytosol. anteisoheptadecanoyl-lipoteichoic acid synthesis (n=24), linked, unsubstituted (EC 2.7.8.12), encoded by ERR2230105.contigs.RAST.CDS.2367. MetaNetX MNXR28750.
- Anteisoheptadecanoyllipoteichoic acid (n=24), linked, unsubstituted + 24 D-alanine + 24 ATP => Anteisoheptadecanoyllipoteichoic acid (n=24), linked, D-alanine substituted + 24 AMP + 24 Water + 24 Diphosphate in the cytosol. Anteisoheptadecanoyl-lipoteichoic acid synthesis n=24 unlinked D-alanine substituted, encoded by ERR2230105.contigs.RAST.CDS.1251. MetaNetX MNXR28777.
- Anteisoheptadecanoyllipoteichoic acid (n=24), linked, unsubstituted + 24 UDP-N-acetyl-alpha-D-glucosamine(2-) <=> Anteisoheptadecanoyllipoteichoic acid (n=24), linked, N-acetyl-D-glucosamine + 24 proton + 24 UDP in the cytosol. anteisoheptadecanoyl-lipoteichoic acid synthesis (n=24), linked, N-acetylglucosamine substituted (EC 2.7.8.-), encoded by ERR2230105.contigs.RAST.CDS.2393. MetaNetX MNXR67458.
- 24 CDPglycerol + Diglucosyl-1,2 diisotetradecanoylglycerol <=> 24 CMP + 24 proton + Isotetradecanoyllipoteichoic acid (n=24), linked, unsubstituted in the cytosol. isotetradecanoyl-lipoteichoic acid synthesis (n=24), linked, unsubstituted (EC 2.7.8.12), encoded by ERR2230105.contigs.RAST.CDS.2367. MetaNetX MNXR28751.
- 24 D-alanine + 24 ATP + Isotetradecanoyllipoteichoic acid (n=24), linked, unsubstituted => 24 AMP + 24 Water + Isotetradecanoyllipoteichoic acid (n=24), linked, D-alanine substituted + 24 Diphosphate in the cytosol. Isotetradecanoyl-lipoteichoic acid synthesis n=24 unlinked D-alanine substituted, encoded by ERR2230105.contigs.RAST.CDS.1251. MetaNetX MNXR28778.
- Isotetradecanoyllipoteichoic acid (n=24), linked, unsubstituted + 24 UDP-N-acetyl-alpha-D-glucosamine(2-) <=> 24 proton + Isotetradecanoyllipoteichoic acid (n=24), linked, N-acetyl-D-glucosamine + 24 UDP in the cytosol. isotetradecanoyl-lipoteichoic acid synthesis (n=24), linked, N-acetylglucosamine substituted (EC 2.7.8.-), encoded by ERR2230105.contigs.RAST.CDS.2393. MetaNetX MNXR67459.
- 24 CDPglycerol + Diglucosyl-1,2 diisopentadecanoylglycerol <=> 24 CMP + 24 proton + Isopentadecanoyllipoteichoic acid (n=24), linked, unsubstituted in the cytosol. isopentadecanoyl-lipoteichoic acid synthesis (n=24), linked, unsubstituted (EC 2.7.8.12), encoded by ERR2230105.contigs.RAST.CDS.2367. MetaNetX MNXR28752.
- 24 D-alanine + 24 ATP + Isopentadecanoyllipoteichoic acid (n=24), linked, unsubstituted => 24 AMP + 24 Water + Isopentadecanoyllipoteichoic acid (n=24), linked, D-alanine substituted + 24 Diphosphate in the cytosol. Isopentadecanoyl-lipoteichoic acid synthesis n=24 unlinked D-alanine substituted, encoded by ERR2230105.contigs.RAST.CDS.1251. MetaNetX MNXR28779.
- Isopentadecanoyllipoteichoic acid (n=24), linked, unsubstituted + 24 UDP-N-acetyl-alpha-D-glucosamine(2-) <=> 24 proton + Isopentadecanoyllipoteichoic acid (n=24), linked, N-acetyl-D-glucosamine + 24 UDP in the cytosol. isopentadecanoyl-lipoteichoic acid synthesis (n=24), linked, N-acetylglucosamine substituted (EC 2.7.8.-), encoded by ERR2230105.contigs.RAST.CDS.2393. MetaNetX MNXR67460.
- 24 CDPglycerol + Diglucosyl-1,2 diisohexadecanoylglycerol <=> 24 CMP + 24 proton + Isohexadecanoyllipoteichoic acid (n=24), linked, unsubstituted in the cytosol. isohexadecanoyl-lipoteichoic acid synthesis (n=24), linked, unsubstituted (EC 2.7.8.12), encoded by ERR2230105.contigs.RAST.CDS.2367. MetaNetX MNXR28754.
- 24 D-alanine + 24 ATP + Isohexadecanoyllipoteichoic acid (n=24), linked, unsubstituted => 24 AMP + 24 Water + Isohexadecanoyllipoteichoic acid (n=24), linked, D-alanine substituted + 24 Diphosphate in the cytosol. Isohexadecanoyl-lipoteichoic acid synthesis n=24 unlinked D-alanine substituted, encoded by ERR2230105.contigs.RAST.CDS.1251. MetaNetX MNXR28781.
- Isohexadecanoyllipoteichoic acid (n=24), linked, unsubstituted + 24 UDP-N-acetyl-alpha-D-glucosamine(2-) <=> 24 proton + Isohexadecanoyllipoteichoic acid (n=24), linked, N-acetyl-D-glucosamine + 24 UDP in the cytosol. isohexadecanoyl-lipoteichoic acid synthesis (n=24), linked, N-acetylglucosamine substituted (EC 2.7.8.-), encoded by ERR2230105.contigs.RAST.CDS.2393. MetaNetX MNXR67462.
- 24 CDPglycerol + Diglucosyl-1,2 diisoheptadecanoylglycerol <=> 24 CMP + 24 proton + Isoheptadecanoyllipoteichoic acid (n=24), linked, unsubstituted in the cytosol. isoheptadecanoyl-lipoteichoic acid synthesis (n=24), linked, unsubstituted (EC 2.7.8.12), encoded by ERR2230105.contigs.RAST.CDS.2367. MetaNetX MNXR28749.
- 24 D-alanine + 24 ATP + Isoheptadecanoyllipoteichoic acid (n=24), linked, unsubstituted => 24 AMP + 24 Water + Isoheptadecanoyllipoteichoic acid (n=24), linked, D-alanine substituted + 24 Diphosphate in the cytosol. Isoheptadecanoyl-lipoteichoic acid synthesis n=24 unlinked D-alanine substituted, encoded by ERR2230105.contigs.RAST.CDS.1251. MetaNetX MNXR28776.
- Isoheptadecanoyllipoteichoic acid (n=24), linked, unsubstituted + 24 UDP-N-acetyl-alpha-D-glucosamine(2-) <=> 24 proton + Isoheptadecanoyllipoteichoic acid (n=24), linked, N-acetyl-D-glucosamine + 24 UDP in the cytosol. isoheptadecanoyl-lipoteichoic acid synthesis (n=24), linked, N-acetylglucosamine substituted (EC 2.7.8.-), encoded by ERR2230105.contigs.RAST.CDS.2393. MetaNetX MNXR67457.
- proton + Nicotinamide adenine dinucleotide phosphate - reduced + UDP-N-acetyl-3-O-(1-carboxyvinyl)-D-glucosamine => Nicotinamide adenine dinucleotide phosphate + UDP-N-acetylmuramate in the cytosol. UDP-N-acetylenolpyruvoylglucosamine reductase (EC 1.1.1.158), encoded by ERR2230105.contigs.RAST.CDS.1263. MetaNetX MNXR55988.
- L-alanine + ATP + UDP-N-acetylmuramate => ADP + proton + hydrogenphosphate + UDP-N-acetylmuramoyl-L-alanine in the cytosol. UDP-N-acetylmuramoyl-L-alanine synthetase (EC 6.3.2.8), encoded by ERR2230105.contigs.RAST.CDS.1940. MetaNetX MNXR55986.
- ATP + D-Glutamate + UDP-N-acetylmuramoyl-L-alanine => ADP + proton + hydrogenphosphate + UDP-N-acetylmuramoyl-L-alanyl-D-glutamate in the cytosol. UDP-N-acetylmuramoyl-L-alanyl-D-glutamate synthetase (EC 6.3.2.9), encoded by ERR2230105.contigs.RAST.CDS.856. MetaNetX MNXR5205.
- meso-2,6-Diaminoheptanedioate + ATP + UDP-N-acetylmuramoyl-L-alanyl-D-glutamate => ADP + proton + hydrogenphosphate + UDP-N-acetylmuramoyl-L-alanyl-D-gamma-glutamyl-meso-2,6-diaminopimelate in the cytosol. UDP-N-acetylmuramoyl-L-alanyl-D-glutamyl-meso-2,6-diaminopimelate synthetase (EC 6.3.2.13), no gene assigned. MetaNetX MNXR5186.
- D-Alanyl-D-alanine + ATP + UDP-N-acetylmuramoyl-L-alanyl-D-gamma-glutamyl-meso-2,6-diaminopimelate => ADP + proton + hydrogenphosphate + UDP-N-acetylmuramoyl-L-alanyl-D-glutamyl-meso-2,6-diaminopimeloyl-D-alanyl-D-alanine in the cytosol. UDP-N-acetylmuramoyl-L-alanyl-D-glutamyl-meso-2,6-diaminopimeloyl-D-alanyl-D-alanine synthetase (EC 6.3.2.15), no gene assigned. MetaNetX MNXR5251.
- Farnesyl diphosphate + 8 Isopentenyl diphosphate => 8 Diphosphate + Undecaprenyl diphosphate in the cytosol. Undecaprenyl diphosphate synthase (EC 2.5.1.31), encoded by ERR2230105.contigs.RAST.CDS.1760. MetaNetX MNXR55990.